Alanine, aspartate and glutamate metabolism - Nitrosomonas eutropha
KEGG pathway net00250
Organism: Nitrosomonas eutropha (Prokaryotes > Bacteria > Betaproteobacteria > Nitrosomonas)
Genes are placed on KEGG's reference pathway by orthology. The organism may not use every step.
Class: Metabolism > Amino acid metabolism

Reactions
- Succinate semialdehyde => Succinate. Succinate semialdehyde + NAD+ + H2O <=> Succinate + NADH + H+ (R00713, EC 1.2.1.16). Catalysed by succinate-semialdehyde dehydrogenase / glutarate-semialdehyde dehydrogenase: Neut_0700.
- Succinate semialdehyde => Succinate. Succinate semialdehyde + NADP+ + H2O <=> Succinate + NADPH + H+ (R00714, EC 1.2.1.16, 1.2.1.79). Catalysed by succinate-semialdehyde dehydrogenase / glutarate-semialdehyde dehydrogenase: Neut_0700.
- L-Glutamate <=> Ammonia + 2-Oxoglutarate. L-Glutamate + NADP+ + H2O <=> 2-Oxoglutarate + Ammonia + NADPH + H+ (R00248, EC 1.4.1.4). Catalysed by glutamate dehydrogenase (NADP+): Neut_0501.
- L-Glutamate => L-Glutamine. ATP + L-Glutamate + Ammonia <=> ADP + Orthophosphate + L-Glutamine (R00253, EC 6.3.1.2). Catalysed by glutamine synthetase: Neut_1231.
- L-Glutamine => Ammonia + L-Glutamate. L-Glutamine + H2O <=> L-Glutamate + Ammonia (R00256, EC 6.3.5.5). Catalysed by carbamoyl-phosphate synthase large subunit: Neut_0455; carbamoyl-phosphate synthase small subunit: Neut_0454.
- L-Glutamine => Carbamoyl phosphate. 2 ATP + L-Glutamine + HCO3- + H2O <=> 2 ADP + Orthophosphate + L-Glutamate + Carbamoyl phosphate (R00575, EC 6.3.5.5). Catalysed by carbamoyl-phosphate synthase large subunit: Neut_0455; carbamoyl-phosphate synthase small subunit: Neut_0454.
- L-Glutamine => D-Glucosamine 6-phosphate. L-Glutamine + D-Fructose 6-phosphate <=> L-Glutamate + D-Glucosamine 6-phosphate (R00768, EC 2.6.1.16). Catalysed by glutamine---fructose-6-phosphate transaminase (isomerizing): Neut_0280.
- L-Glutamine => 5-Phosphoribosylamine. 5-Phosphoribosylamine + Diphosphate + L-Glutamate <=> L-Glutamine + 5-Phospho-alpha-D-ribose 1-diphosphate + H2O (R01072, EC 2.4.2.14). Catalysed by amidophosphoribosyltransferase: Neut_1158.
- (S)-1-Pyrroline-5-carboxylate <=> L-Glutamate. (S)-1-Pyrroline-5-carboxylate + NAD+ + 2 H2O <=> L-Glutamate + NADH + H+ (R00707, EC 1.2.1.88). Catalysed by RHH-type transcriptional regulator, proline utilization regulon repressor / proline dehydrogenase / delta 1-pyrroline-5-carboxylate dehydrogenase: Neut_1859.
- (S)-1-Pyrroline-5-carboxylate <=> L-Glutamate. (S)-1-Pyrroline-5-carboxylate + NADP+ + 2 H2O <=> L-Glutamate + NADPH + H+ (R00708, EC 1.2.1.88). Catalysed by RHH-type transcriptional regulator, proline utilization regulon repressor / proline dehydrogenase / delta 1-pyrroline-5-carboxylate dehydrogenase: Neut_1859.
- L-Alanine <=> Pyruvate. L-Alanine + 2-Oxoglutarate <=> Pyruvate + L-Glutamate (R00258, EC 2.6.1.2). Catalysed by alanine-synthesizing transaminase: Neut_0866.
- Pyruvate => L-Alanine. L-Alanine + NAD+ + H2O <=> Pyruvate + Ammonia + NADH + H+ (R00396, EC 1.4.1.1). Catalysed by alanine dehydrogenase: Neut_0212.
- L-Alanine => Pyruvate. L-Alanine + Glyoxylate <=> Pyruvate + Glycine (R00369, EC 2.6.1.44). Catalysed by alanine-glyoxylate transaminase / serine-glyoxylate transaminase / serine-pyruvate transaminase: Neut_0200.
- L-Aspartate <=> Oxaloacetate. L-Aspartate + 2-Oxoglutarate <=> Oxaloacetate + L-Glutamate (R00355, EC 2.6.1.1). Catalysed by aspartate aminotransferase: Neut_1083.
- L-Aspartate => Oxaloacetate. L-Aspartate + H2O + Oxygen <=> Oxaloacetate + Ammonia + Hydrogen peroxide (R00357, EC 1.4.3.16). Catalysed by L-aspartate oxidase: Neut_2004.
- L-Aspartate <=> L-Asparagine. ATP + L-Aspartate + L-Glutamine + H2O <=> AMP + Diphosphate + L-Asparagine + L-Glutamate (R00578, EC 6.3.5.4). Catalysed by asparagine synthase (glutamine-hydrolysing): Neut_0901, Neut_0910, Neut_1419, Neut_1735.
- L-Aspartate => N6-(1,2-Dicarboxyethyl)-AMP. GTP + IMP + L-Aspartate <=> GDP + Orthophosphate + N6-(1,2-Dicarboxyethyl)-AMP (R01135, EC 6.3.4.4). Catalysed by adenylosuccinate synthase: Neut_0967.
- N6-(1,2-Dicarboxyethyl)-AMP => Fumarate. N6-(1,2-Dicarboxyethyl)-AMP <=> Fumarate + AMP (R01083, EC 4.3.2.2). Catalysed by adenylosuccinate lyase: Neut_0410.
- L-Aspartate => N-Carbamoyl-L-aspartate. Carbamoyl phosphate + L-Aspartate <=> Orthophosphate + N-Carbamoyl-L-aspartate (R01397, EC 2.1.3.2). Catalysed by aspartate carbamoyltransferase catalytic subunit: Neut_0451.
- L-Aspartate => N-(L-Arginino)succinate. ATP + L-Citrulline + L-Aspartate <=> AMP + Diphosphate + N-(L-Arginino)succinate (R01954, EC 6.3.4.5). Catalysed by argininosuccinate synthase: Neut_2065.
- N-(L-Arginino)succinate => Fumarate. N-(L-Arginino)succinate <=> Fumarate + L-Arginine (R01086, EC 4.3.2.1). Catalysed by argininosuccinate lyase: Neut_1269.
